Lipoprotein biosynthesis (diacylglyceryl transfer) in Flavobacterium cheniae

Class: Protein modification. Proteins placed by automatic annotation (unreviewed entries).

Member: phosphatidylglycerol--prolipoprotein diacylglyceryl transferase (EC 2.5.1.145). Genes: lgt (IP97_00428, A0A562KP47)
  L-cysteinyl-[prolipoprotein] + a 1,2-diacyl-sn-glycero-3-phospho-(1'-sn-glycerol) = an S-1,2-diacyl-sn-glyceryl-L-cysteinyl-[prolipoprotein] + sn-glycerol 1-phosphate + H(+) [RHEA:56712]
